MapMan bin: Protein modification > cysteine disulfide formation > chloroplast
Species: Cucumis sativus L.
Database: MapMan bin assignment (PLAZA 5.0)
Identifier: 18.12.2
Parent bin: Protein modification > cysteine disulfide formation
Child terms with annotated genes: Protein modification > cysteine disulfide formation > chloroplast > thiol-disulfide oxidoreductase (LTO1) (1); Protein modification > cysteine disulfide formation > chloroplast > protein disulfide isomerase (LQY1) (1); Protein modification > cysteine disulfide formation > chloroplast > protein disulfide isomerase (SCO2/CYO1) (1)

Protein modification > cysteine disulfide formation > chloroplast > thiol-disulfide oxidoreductase (LTO1) (1):
CsaV3_6G047590

Protein modification > cysteine disulfide formation > chloroplast > protein disulfide isomerase (LQY1) (1):
CsaV3_3G045770

Protein modification > cysteine disulfide formation > chloroplast > protein disulfide isomerase (SCO2/CYO1) (1):
CsaV3_3G018570
